Pathway: RNA degradation - Pseudoalteromonas shioyasakiensis
KEGG pathway psho03018
Organism: Pseudoalteromonas shioyasakiensis (Prokaryotes > Bacteria > other Gammaproteobacteria > Pseudoalteromonas)
Projected from a reference pathway through KEGG orthologs, so not all of it need apply to this organism.
Class: Genetic Information Processing > Folding, sorting and degradation

The correct processing, quality control and turnover of cellular RNA molecules are critical to many aspects in the expression of genetic information. In eukaryotes, two major pathways of mRNA decay exist and both pathways are initiated by poly(A) shortening of the mRNA. In the 5' to 3' pathway, this is followed by decapping which then permits the 5' to 3' exonucleolytic degradation of transcripts. In the 3' to 5' pathway, the exosome, a large multisubunit complex, plays a key role. The exosome exists in archaeal cells, too. In bacteria, endoribonuclease E, a key enzyme involved in RNA decay and processing, organizes a protein complex called degradosome. RNase E or R interacts with the phosphate-dependent exoribonuclease polynucleotide phosphorylase, DEAD-box helicases, and additional factors in the RNA-degrading complex.

Genes:
rppH (KQ246_01640): RNA pyrophosphohydrolase [K08311; EC 3.6.1.-]
rhlB (KQ246_15010): ATP-dependent RNA helicase RhlB [K03732; EC 5.6.2.7]
pnp (KQ246_02585): polyribonucleotide nucleotidyltransferase [K00962; EC 2.7.7.8]
KQ246_21010: DEAD/DEAH box helicase [K11927; EC 5.6.2.7]
KQ246_07495: DEAD/DEAH box helicase [K11927; EC 5.6.2.7]
KQ246_10545: DEAD/DEAH box helicase [K11927; EC 5.6.2.7]
KQ246_14075: DEAD/DEAH box helicase [K11927; EC 5.6.2.7]
rnr (KQ246_11740): ribonuclease R [K12573; EC 3.1.13.1]
KQ246_02515: DEAD/DEAH box helicase [K05592; EC 5.6.2.7]
recQ (KQ246_17150): DNA helicase RecQ [K03654; EC 5.6.2.4]
rho (KQ246_15000): transcription termination factor Rho [K03628]
groL (KQ246_12860): chaperonin GroEL [K04077; EC 5.6.1.7]
hfq (KQ246_12800): RNA chaperone Hfq [K03666]
ppk1 (KQ246_12610): polyphosphate kinase 1 [K00937; EC 2.7.4.1]
ppk2 (KQ246_04545): polyphosphate kinase 2 [K22468; EC 2.7.4.34]
pcnB (KQ246_10725): polynucleotide adenylyltransferase PcnB [K00970; EC 2.7.7.19]
